One subsystem of EMBL GEMs Mariniradius saccharolyticus AK6, a genome-scale metabolic model of Mariniradius saccharolyticus AK6: 4 reactions and 3 genes.
The model file names no subsystems; reactions are grouped by the subsystem or pathway that their identifiers have in BiGG, VMH, KEGG or MetaCyc, so a group may be only a fragment of its pathway.

1. Alpha-glucuronidase, de-branching xylan
   H2O + Xylan (4 backbone units, 1 glcur side chain) ⇌ D-Glucuronate + Xylotetraose  (cytosol)
   Genes: WP_008630553.1

2. Exo-xylosidase
   3 H2O + Xylotetraose ⇌ 4 D-Xylose  (cytosol)
   Genes: WP_008624234.1

3. Xylanase (endo-acting) (extracellular)
   H2O + Xylan (12 backbone units, 3 glcur side chain) → Xylan (4 backbone units, 1 glcur side chain) + Xylan (8 backbone units, 2 glcur side chain)  (extracellular space)
   Genes: WP_008629061.1

4. Xylanase (endo-acting) (extracellular)
   H2O + Xylan (8 backbone units, 2 glcur side chain) → 2 Xylan (4 backbone units, 1 glcur side chain)  (extracellular space)
   Genes: WP_008629061.1

Genes: WP_008630553.1, WP_008629061.1, WP_008624234.1

Subsystem: Xylan Metabolism